Organism: Physcomitrium patens
Source: MapMan bin assignment (MapMan store resource 542)

Genes assigned to this bin (2):
- pp3c10_17110v3.1
- pp3c3_33400v3.1

MapMan bin: Protein translocation > chloroplast > thylakoid membrane SRP insertion system > membrane insertase (ALB3/ALB4)
Identifier: 23.1.7.5
Parent bin: Protein translocation > chloroplast > thylakoid membrane SRP insertion system
